One subsystem of phaeogem Hapterophycus canaliculatus MALE, a genome-scale metabolic model of Hapterophycus canaliculatus: 3 reactions and 23 genes.

reaction | equation | compartment | EC | gene rule | PMID
RXN-16574 | S-sulfinatoglutathione + H2O → glutathione + sulfite + H+ | cytosol | - | - | -
thiosulfate sulfurtransferase | S-sulfanylglutathione + sulfite + H+ → glutathione + thiosulfate | cytosol | - | (H_canaliculatus_M_contigs50415_1_1) or (H_canaliculatus_M_contigs5458_1_1) or (H_canaliculatus_M_contigs6011_1_1) or (H_canaliculatus_M_contigs24015_1_1) or (H_canaliculatus_M_contigs1722_1_1) or (H_canaliculatus_M_contigs21976_1_1 and H_canaliculatus_M_contigs59661_1_1) or (H_canaliculatus_M_contigs23980_1_1) or (H_canaliculatus_M_contigs19995_1_1) or (H_canaliculatus_M_contigs24015_1_1 and H_canaliculatus_M_contigs19995_1_1) or (H_canaliculatus_M_contigs50349_1_1 and H_canaliculatus_M_contigs28285_1_1 and H_canaliculatus_M_contigs29799_1_1) or (H_canaliculatus_M_contigs23980_1_1 and H_canaliculatus_M_contigs50415_1_1) or (H_canaliculatus_M_contigs59661_1_1) or (H_canaliculatus_M_contigs69790_1_1 and H_canaliculatus_M_contigs5458_1_1 and H_canaliculatus_M_contigs63289_1_1 and H_canaliculatus_M_contigs6011_1_1 and H_canaliculatus_M_contigs58082_1_1) or (H_canaliculatus_M_contigs58082_1_1 and H_canaliculatus_M_contigs63289_1_1) or (H_canaliculatus_M_contigs26715_1_1) or (H_canaliculatus_M_contigs69790_1_1) | -
Sulfite:oxygen oxidoreductase | sulfite + dioxygen + H2O → hydrogen peroxide + sulfate | cytosol | - | (H_canaliculatus_M_contigs22248_1_1) or (H_canaliculatus_M_contigs10185_2_2) or (H_canaliculatus_M_contigs22248_1_1 and H_canaliculatus_M_contigs10185_2_2) or (H_canaliculatus_M_contigs19597_1_2 and H_canaliculatus_M_contigs12948_1_2 and H_canaliculatus_M_contigs33515_1_1) or (H_canaliculatus_M_contigs12948_1_2) or (H_canaliculatus_M_contigs31159_1_1) or (H_canaliculatus_M_contigs19597_1_2) or (H_canaliculatus_M_contigs19597_1_2 and H_canaliculatus_M_contigs12948_1_2) or (H_canaliculatus_M_contigs33515_1_1) or (H_canaliculatus_M_contigs44998_1_1) | -

Subsystem: sulfide oxidation IV (metazoa)